L-tryptophan biosynthesis in Leeuwenhoekiella aequorea

Class: Amino-acid biosynthesis. Proteins placed by automatic annotation (unreviewed entries).

Sub-pathway: L-tryptophan from chorismate
Step 2 of 5: anthranilate phosphoribosyltransferase (EC 2.4.2.18). Genes: trpD (DSM00_3023, A0A4Q0P1U8)
  N-(5-phospho-beta-D-ribosyl)anthranilate + diphosphate = 5-phospho-alpha-D-ribose 1-diphosphate + anthranilate [RHEA:11768]
Step 3 of 5: phosphoribosylanthranilate isomerase (EC 5.3.1.24). Genes: trpF (DSM00_3025, A0A4Q0P2K9)
  N-(5-phospho-beta-D-ribosyl)anthranilate = 1-(2-carboxyphenylamino)-1-deoxy-D-ribulose 5-phosphate [RHEA:21540]
Step 4 of 5: indole-3-glycerol-phosphate synthase (EC 4.1.1.48). Genes: trpC (DSM00_3024, A0A4Q0P1U4)
  1-(2-carboxyphenylamino)-1-deoxy-D-ribulose 5-phosphate + H(+) = (1S,2R)-1-C-(indol-3-yl)glycerol 3-phosphate + CO2 + H2O [RHEA:23476]
Step 5 of 5: tryptophan synthase (EC 4.2.1.20). Genes: trpA (DSM00_3027, A0A4Q0P1Z0), trpB (DSM00_3026, A0A4Q0P3B3)
  (1S,2R)-1-C-(indol-3-yl)glycerol 3-phosphate + L-serine = D-glyceraldehyde 3-phosphate + L-tryptophan + H2O [RHEA:10532]
